Multi-process regulation > phosphatidylinositol and inositol phosphate system > degradation
Triticum aestivum, MapMan bin assignment (PLAZA 5.0)

Identifier: 27.5.2
Parent bin: Multi-process regulation > phosphatidylinositol and inositol phosphate system
Child terms with annotated genes: Multi-process regulation > phosphatidylinositol and inositol phosphate system > degradation > myo-inositol-1-phosphate phosphatase (3); Multi-process regulation > phosphatidylinositol and inositol phosphate system > degradation > inositol-phosphate monophosphatase (IMPL) (3); Multi-process regulation > phosphatidylinositol and inositol phosphate system > degradation > inositol-polyphosphate 1-phosphatase (SAL) (4); Multi-process regulation > phosphatidylinositol and inositol phosphate system > degradation > 5-phosphatase activities (56); Multi-process regulation > phosphatidylinositol and inositol phosphate system > degradation > phosphoinositide 3-phosphatase (PTEN) (3); Multi-process regulation > phosphatidylinositol and inositol phosphate system > degradation > phosphatidylinositol 3-phosphate phosphatase (MTM) (3); Multi-process regulation > phosphatidylinositol and inositol phosphate system > degradation > SAC phosphoinositide phosphatase activities (24); Multi-process regulation > phosphatidylinositol and inositol phosphate system > degradation > phosphatidylinositol phospholipase C (PI-PLC) (9)

Multi-process regulation > phosphatidylinositol and inositol phosphate system > degradation > myo-inositol-1-phosphate phosphatase (3):
LOC123086122, LOC123097129, LOC100415843

Multi-process regulation > phosphatidylinositol and inositol phosphate system > degradation > inositol-phosphate monophosphatase (IMPL) (3):
LOC123132624, LOC123136657, LOC123144155

Multi-process regulation > phosphatidylinositol and inositol phosphate system > degradation > inositol-polyphosphate 1-phosphatase (SAL) (4):
LOC123088055, LOC123102908, LOC123120050, LOC123152343

Multi-process regulation > phosphatidylinositol and inositol phosphate system > degradation > 5-phosphatase activities (56):
LOC123060427 LOC123061695 LOC123062391 LOC123064793 LOC123068967 LOC123070338 LOC123071172 LOC123076964 LOC123077498 LOC123078791 LOC123079532 LOC123081774 LOC123084863 LOC123085310 LOC123085768 LOC123086413 LOC123086911 LOC123087335 LOC123090596 LOC123091633 LOC123092734 LOC123093230 LOC123094435 LOC123095021 LOC123095637
LOC123096076 LOC123096538 LOC123098029 LOC123098492 LOC123100100 LOC123103670 LOC123104258 LOC123105369 LOC123111897 LOC123112522 LOC123113643 LOC123121453 LOC123122022 LOC123123156 LOC123127744 LOC123128347 LOC123138194 LOC123142246 LOC123145452 LOC123151183 LOC123151578 LOC123155975 LOC123160418 LOC123164738 LOC123167752
LOC123172142 LOC123182796 TraesCS1A03G0760400 TraesCS1B03G0869100 TraesCS1D03G0728300 TraesCS3B03G0320700

Multi-process regulation > phosphatidylinositol and inositol phosphate system > degradation > phosphoinositide 3-phosphatase (PTEN) (3):
- LOC123102871 (phosphatidylinositol 3,4,5-trisphosphate 3-phosphatase and protein-tyrosine-phosphatase PTEN2A)
- LOC123119935 (phosphatidylinositol 3,4,5-trisphosphate 3-phosphatase and protein-tyrosine-phosphatase PTEN2A)
- LOC123111002 (phosphatidylinositol 3,4,5-trisphosphate 3-phosphatase and protein-tyrosine-phosphatase PTEN2A)

Multi-process regulation > phosphatidylinositol and inositol phosphate system > degradation > phosphatidylinositol 3-phosphate phosphatase (MTM) (3):
LOC123152676, LOC123160257, LOC123167720

Multi-process regulation > phosphatidylinositol and inositol phosphate system > degradation > SAC phosphoinositide phosphatase activities (24):
LOC123098680, LOC123138553, LOC123145785, LOC123164176, LOC123179879, LOC123146170, LOC123185757, TraesCS4B03G0544800, LOC123068473, LOC123169862, LOC123084698, LOC123156880, LOC123119093, LOC123147623, LOC123101978, LOC123103671, LOC123093404, LOC123085572, LOC123097781, LOC123110091, LOC123128654, LOC123183133, LOC123155770, LOC123147179

Multi-process regulation > phosphatidylinositol and inositol phosphate system > degradation > phosphatidylinositol phospholipase C (PI-PLC) (9):
- LOC100682454 (phosphoinositide phospholipase C 2)
- LOC100682515 (phosphoinositide phospholipase C 2)
- LOC123051379 (phosphoinositide phospholipase C 2)
- LOC123085567 (phosphoinositide phospholipase C 2)
- LOC123092464 (phosphoinositide phospholipase C 2)
- LOC123097786 (phosphoinositide phospholipase C 2)
- LOC123120543 (phosphoinositide phospholipase C 6)
- LOC123187323 (phosphoinositide phospholipase C 2)
- LOC123189441 (phosphoinositide phospholipase C 2)
